Lipoprotein biosynthesis (diacylglyceryl transfer) in Epilithonimonas hispanica

Class: Protein modification. Proteins placed by automatic annotation (unreviewed entries).

Member: phosphatidylglycerol--prolipoprotein diacylglyceryl transferase (EC 2.5.1.145). Genes: lgt (DRF58_12955, A0A3D9CTV3)
  L-cysteinyl-[prolipoprotein] + a 1,2-diacyl-sn-glycero-3-phospho-(1'-sn-glycerol) = an S-1,2-diacyl-sn-glyceryl-L-cysteinyl-[prolipoprotein] + sn-glycerol 1-phosphate + H(+) [RHEA:56712]
